AGORA2 Bacillus subtilis subsp subtilis 516 BAMY 102 633920 16710904: Glutamate metabolism
Organism: Bacillus subtilis subsp subtilis 516 BAMY 102 633920 16710904
9 reactions and 14 genes.

- 1-Pyrroline-5-carboxylate + 2 Water + Nicotinamide adenine dinucleotide → L-glutamate + proton + Nicotinamide adenine dinucleotide - reduced in the cytosol. 1-pyrroline-5-carboxylate dehydrogenase (EC 1.5.1.12), encoded by ADB62_RS04040 or ADB62_RS12900.
- ATP + L-glutamate + Ammonium → ADP + L-glutamine + proton + hydrogenphosphate in the cytosol. Glutamine Synthetase (EC 6.3.1.2), encoded by ADB62_RS03330.
- L-glutamine + Water → L-glutamate + Ammonium in the cytosol. glutaminase (EC 1.4.1.13, 1.4.7.1, 3.5.1.2, 3.5.1.38, 4.3.3.6, 6.3.4.2, 6.3.5.2, 6.3.5.4, 6.3.5.5), encoded by ADB62_RS02030 or ADB62_RS04430.
- L-glutamate + Water + Nicotinamide adenine dinucleotide → 2-Oxoglutarate + proton + Nicotinamide adenine dinucleotide - reduced + Ammonium in the cytosol. glutamate dehydrogenase (NAD) (EC 1.4.1.4), encoded by ADB62_RS18355 or ADB62_RS12895.
- 4-Aminobutanoate + 2-Oxoglutarate → L-glutamate + Succinic semialdehyde in the cytosol. 4-aminobutyrate transaminase (EC 2.6.1.19), encoded by ADB62_RS15335 or ADB62_RS19290.
- 2 L-glutamate + Nicotinamide adenine dinucleotide phosphate ⇌ 2-Oxoglutarate + L-glutamine + proton + Nicotinamide adenine dinucleotide phosphate - reduced in the cytosol. L-Glutamate:NADP+ oxidoreductase (transaminating) (EC 1.4.1.13), encoded by ADB62_RS16185 and ADB62_RS16180.
- 2-Oxoglutarate + D-alanine ⇌ D-Glutamate + Pyruvate in the cytosol. D-alanine transaminase (EC 2.6.1.21), encoded by ADB62_RS09485.
- D-Glutamate ⇌ L-glutamate in the cytosol. glutamate racemase (EC 5.1.1.3), encoded by ADB62_RS15050 or ADB62_RS15895.
- L-Glutamate 5-semialdehyde + Water + Nicotinamide adenine dinucleotide → L-glutamate + 2 proton + Nicotinamide adenine dinucleotide - reduced in the cytosol. 1-pyrroline-5-carboxylate dehydrogenase (EC 1.5.1.12), encoded by ADB62_RS04040 or ADB62_RS12900.

Genes: ADB62_RS15335, ADB62_RS19290, ADB62_RS09485, ADB62_RS03330, ADB62_RS18355, ADB62_RS12895, ADB62_RS02030, ADB62_RS04430, ADB62_RS16185, ADB62_RS16180, ADB62_RS15050, ADB62_RS15895, ADB62_RS04040, ADB62_RS12900